Target: Rgs4
Organism: Mus musculus (translated from human by orthology)
Identifier: Q5D078

Regulation collected from pathway and interaction resources:
1. Erbb3 (Receptor tyrosine-protein kinase erbB-3) acts on Rgs4 [HPRD, PhosphoPoint, SPIKE; PMID 12840049, 16189514]
2. Jun (Transcription factor Jun) induces transcription of Rgs4 [NTNU.Curated; PMID 21367864, 22545125]
3. Ar (Androgen receptor) regulates transcription of Rgs4 [HTRIdb; PMID 20610535]
4. E2f4 (Transcription factor E2F4) regulates transcription of Rgs4 [HTRIdb; PMID 17531812]
5. Fosl2 (Fos-related antigen 2) induces transcription of Rgs4 [ExTRI, NTNU.Curated; PMID 21367864]
6. Gli1 (Transcription activator GLI1) represses transcription of Rgs4 [TFactS; PMID 19095649]
7. Nfkb1 (Nuclear factor NF-kappa-B p105 subunit) induces transcription of Rgs4 [TRRUST, DoRothEA confidence D; PMID 18260825]
8. Prox1 (Prospero homeobox protein 1) represses transcription of Rgs4 [TRRUST, DoRothEA confidence D; PMID 22942256]
9. Rela (Transcription factor p65) induces transcription of Rgs4 [TRRUST, DoRothEA confidence D; PMID 18260825]
10. Stat1 regulates transcription of Rgs4 [JASPAR, PAZAR, DoRothEA confidence C; PMID 17558387]
11. Binding partners, no direction known: Copb1 [HPRD, SPIKE; PMID 10982407, 16713569]; Egfr [HINT, Lit-BM-17; PMID 11602604, 24658140, 25402006]; Gnai1 [BioGRID, HINT, HPRD, Lit-BM-17, SPIKE; PMID 22310500, 9660808, 11507164, 16189514]; Gnai2 [HPRD, SPIKE; PMID 9660808, 16189514]; Gnao1 [HINT, HPRD, SPIKE; PMID 10727532, 9660808, 16189514]